Regulon: ORUFI12G09490 targets
Species: Oryza rufipogon
Database: PlantRegMap
Method: promoter scan with the factor's binding motif, no further support

Genes with the motif in their promoter (1425):
EPlORUG00000000014, EPlORUG00000000019, EPlORUG00000000054, EPlORUG00000000056, EPlORUG00000000127, EPlORUG00000000130, EPlORUG00000000137, EPlORUG00000000138, EPlORUG00000000147, EPlORUG00000000163, EPlORUG00000000182, EPlORUG00000000214, EPlORUG00000000218, EPlORUG00000000224, EPlORUG00000000250, EPlORUG00000000251, EPlORUG00000000336, EPlORUG00000000341, EPlORUG00000000427, EPlORUG00000000442, EPlORUG00000000499, EPlORUG00000000538, EPlORUG00000000545, EPlORUG00000000568, EPlORUG00000000635,
EPlORUG00000000708, EPlORUG00000000733, EPlORUG00000000743, EPlORUG00000000804, EPlORUG00000000831, EPlORUG00000000900, EPlORUG00000000924, EPlORUG00000000951, EPlORUG00000000957, EPlORUG00000000977, EPlORUG00000001006, EPlORUG00000001015, EPlORUG00000001052, EPlORUG00000001065, EPlORUG00000001171, EPlORUG00000001173, EPlORUG00000001174, EPlORUG00000001293, EPlORUG00000001299, EPlORUG00000001340, EPlORUG00000001346, EPlORUG00000001359, EPlORUG00000001662, EPlORUG00000001731, EPlORUG00000001786,
EPlORUG00000001793, EPlORUG00000001911, EPlORUG00000001912, EPlORUG00000002318, EPlORUG00000002325, EPlORUG00000002413, EPlORUG00000002424, EPlORUG00000002433, EPlORUG00000002515, EPlORUG00000002545, EPlORUG00000002555, EPlORUG00000002575, EPlORUG00000002582, EPlORUG00000002585, EPlORUG00000002586, EPlORUG00000002592, EPlORUG00000002670, EPlORUG00000002728, EPlORUG00000002791, EPlORUG00000002839, EPlORUG00000002862, EPlORUG00000002873, EPlORUG00000002883, EPlORUG00000002905, EPlORUG00000002926,
EPlORUG00000002959, EPlORUG00000002962, EPlORUG00000002972, EPlORUG00000003022, EPlORUG00000003048, EPlORUG00000003091, EPlORUG00000003151, EPlORUG00000003199, EPlORUG00000003203, ORUFI01G00110, ORUFI01G00260, ORUFI01G00710, ORUFI01G00850, ORUFI01G00860, ORUFI01G01300, ORUFI01G01650, ORUFI01G02060, ORUFI01G02990, ORUFI01G03340, ORUFI01G04020, ORUFI01G04120, ORUFI01G04410, ORUFI01G04740, ORUFI01G04770, ORUFI01G05250,
ORUFI01G05420, ORUFI01G05930, ORUFI01G06380, ORUFI01G06410, ORUFI01G06540, ORUFI01G06580, ORUFI01G06590, ORUFI01G07150, ORUFI01G07440, ORUFI01G07550, ORUFI01G07830, ORUFI01G07930, ORUFI01G08270, ORUFI01G08310, ORUFI01G08610, ORUFI01G08720, ORUFI01G09270, ORUFI01G10530, ORUFI01G10900, ORUFI01G11030, ORUFI01G11570, ORUFI01G12490, ORUFI01G12790, ORUFI01G13050, ORUFI01G13790,
ORUFI01G14040, ORUFI01G14460, ORUFI01G14830, ORUFI01G14910, ORUFI01G14960, ORUFI01G15140, ORUFI01G15720, ORUFI01G16000, ORUFI01G16050, ORUFI01G16210, ORUFI01G16410, ORUFI01G16680, ORUFI01G16720, ORUFI01G17370, ORUFI01G17830, ORUFI01G18270, ORUFI01G18610, ORUFI01G19830, ORUFI01G21620, ORUFI01G21760, ORUFI01G22070, ORUFI01G22100, ORUFI01G22250, ORUFI01G23510, ORUFI01G24060,
ORUFI01G24100, ORUFI01G24170, ORUFI01G24390, ORUFI01G24480, ORUFI01G24740, ORUFI01G24930, ORUFI01G25160, ORUFI01G25300, ORUFI01G25410, ORUFI01G25430, ORUFI01G25700, ORUFI01G25830, ORUFI01G25910, ORUFI01G26080, ORUFI01G26380, ORUFI01G26660, ORUFI01G27150, ORUFI01G27170, ORUFI01G27390, ORUFI01G27690, ORUFI01G28590, ORUFI01G28750, ORUFI01G29080, ORUFI01G29100, ORUFI01G29290,
ORUFI01G29420, ORUFI01G29430, ORUFI01G29630, ORUFI01G29710, ORUFI01G29750, ORUFI01G30070, ORUFI01G30440, ORUFI01G31360, ORUFI01G31550, ORUFI01G32130, ORUFI01G32200, ORUFI01G32240, ORUFI01G32790, ORUFI01G32870, ORUFI01G33230, ORUFI01G33420, ORUFI01G33710, ORUFI01G34830, ORUFI01G35350, ORUFI01G36200, ORUFI01G36740, ORUFI01G37000, ORUFI01G37640, ORUFI01G38020, ORUFI01G38500,
ORUFI01G38980, ORUFI01G39080, ORUFI01G39400, ORUFI01G39520, ORUFI01G39920, ORUFI01G40120, ORUFI01G40190, ORUFI01G40550, ORUFI01G40990, ORUFI01G41020, ORUFI01G41490, ORUFI01G41500, ORUFI01G41540, ORUFI01G41960, ORUFI01G42120, ORUFI01G42660, ORUFI01G42690, ORUFI01G42750, ORUFI01G43510, ORUFI01G44130, ORUFI01G44390, ORUFI01G44580, ORUFI01G45830, ORUFI01G46350, ORUFI01G46470,
ORUFI01G46520, ORUFI01G46640, ORUFI01G46680, ORUFI01G47120, ORUFI01G47400, ORUFI01G47770, ORUFI01G47870, ORUFI01G48240, ORUFI01G48380, ORUFI01G48410, ORUFI01G48720, ORUFI02G00310, ORUFI02G01080, ORUFI02G02630, ORUFI02G03200, ORUFI02G03410, ORUFI02G04460, ORUFI02G04940, ORUFI02G05210, ORUFI02G05730, ORUFI02G06530, ORUFI02G07270, ORUFI02G07630, ORUFI02G07790, ORUFI02G07800,
ORUFI02G08110, ORUFI02G08540, ORUFI02G10370, ORUFI02G10400, ORUFI02G10440, ORUFI02G11020, ORUFI02G11030, ORUFI02G11500, ORUFI02G11510, ORUFI02G11550, ORUFI02G11640, ORUFI02G12480, ORUFI02G12670, ORUFI02G12700, ORUFI02G13110, ORUFI02G13340, ORUFI02G13510, ORUFI02G13880, ORUFI02G14160, ORUFI02G14270, ORUFI02G14320, ORUFI02G14400, ORUFI02G14430, ORUFI02G14600, ORUFI02G14610,
ORUFI02G14620, ORUFI02G15030, ORUFI02G15690, ORUFI02G15810, ORUFI02G16380, ORUFI02G16490, ORUFI02G16540, ORUFI02G16560, ORUFI02G16730, ORUFI02G16810, ORUFI02G16830, ORUFI02G16950, ORUFI02G17190, ORUFI02G17840, ORUFI02G18000, ORUFI02G18350, ORUFI02G18670, ORUFI02G19080, ORUFI02G19330, ORUFI02G19560, ORUFI02G20410, ORUFI02G20450, ORUFI02G22040, ORUFI02G22640, ORUFI02G23100,
ORUFI02G23150, ORUFI02G23380, ORUFI02G23410, ORUFI02G23470, ORUFI02G23490, ORUFI02G23590, ORUFI02G23650, ORUFI02G23830, ORUFI02G23870, ORUFI02G24060, ORUFI02G24230, ORUFI02G24790, ORUFI02G24960, ORUFI02G25060, ORUFI02G25200, ORUFI02G25430, ORUFI02G25760, ORUFI02G26520, ORUFI02G26640, ORUFI02G26750, ORUFI02G26780, ORUFI02G26950, ORUFI02G27400, ORUFI02G27540, ORUFI02G27560,
ORUFI02G27600, ORUFI02G27960, ORUFI02G27990, ORUFI02G28310, ORUFI02G28350, ORUFI02G28400, ORUFI02G28410, ORUFI02G28480, ORUFI02G28790, ORUFI02G29200, ORUFI02G29380, ORUFI02G29420, ORUFI02G29600, ORUFI02G29910, ORUFI02G30220, ORUFI02G31620, ORUFI02G31670, ORUFI02G31980, ORUFI02G32900, ORUFI02G33470, ORUFI02G33500, ORUFI02G33900, ORUFI02G34000, ORUFI02G34060, ORUFI02G34500,
ORUFI02G34690, ORUFI02G35100, ORUFI02G35320, ORUFI02G35660, ORUFI02G36170, ORUFI02G36180, ORUFI02G37870, ORUFI02G38000, ORUFI02G38010, ORUFI02G38160, ORUFI02G38250, ORUFI02G38920, ORUFI02G39250, ORUFI02G39510, ORUFI02G39570, ORUFI02G39680, ORUFI02G39800, ORUFI03G00510, ORUFI03G00640, ORUFI03G00830, ORUFI03G00910, ORUFI03G01000, ORUFI03G01180, ORUFI03G01380, ORUFI03G01640,
ORUFI03G01830, ORUFI03G02040, ORUFI03G02080, ORUFI03G02230, ORUFI03G02480, ORUFI03G02870, ORUFI03G02960, ORUFI03G03280, ORUFI03G03640, ORUFI03G03850, ORUFI03G03880, ORUFI03G04230, ORUFI03G04710, ORUFI03G04870, ORUFI03G05060, ORUFI03G05480, ORUFI03G05900, ORUFI03G05910, ORUFI03G06600, ORUFI03G06880, ORUFI03G07010, ORUFI03G07200, ORUFI03G07720, ORUFI03G08010, ORUFI03G08110,
ORUFI03G08190, ORUFI03G08260, ORUFI03G08650, ORUFI03G08670, ORUFI03G09030, ORUFI03G09100, ORUFI03G09140, ORUFI03G10510, ORUFI03G10550, ORUFI03G10670, ORUFI03G11040, ORUFI03G11290, ORUFI03G11540, ORUFI03G11570, ORUFI03G11690, ORUFI03G11830, ORUFI03G11840, ORUFI03G12260, ORUFI03G13100, ORUFI03G13210, ORUFI03G13630, ORUFI03G13840, ORUFI03G13970, ORUFI03G14480, ORUFI03G14610,
ORUFI03G15450, ORUFI03G15800, ORUFI03G16030, ORUFI03G16140, ORUFI03G16600, ORUFI03G17610, ORUFI03G17910, ORUFI03G18240, ORUFI03G18310, ORUFI03G18370, ORUFI03G18580, ORUFI03G19070, ORUFI03G19150, ORUFI03G19320, ORUFI03G19610, ORUFI03G19660, ORUFI03G19670, ORUFI03G19780, ORUFI03G19850, ORUFI03G19860, ORUFI03G20340, ORUFI03G20430, ORUFI03G20760, ORUFI03G21110, ORUFI03G21360,
ORUFI03G21500, ORUFI03G21560, ORUFI03G21620, ORUFI03G22650, ORUFI03G22970, ORUFI03G23200, ORUFI03G23310, ORUFI03G23340, ORUFI03G23580, ORUFI03G23740, ORUFI03G24110, ORUFI03G24170, ORUFI03G24180, ORUFI03G24460, ORUFI03G24510, ORUFI03G25090, ORUFI03G25150, ORUFI03G25420, ORUFI03G25610, ORUFI03G25720, ORUFI03G25820, ORUFI03G25900, ORUFI03G27020, ORUFI03G27300, ORUFI03G27360,
ORUFI03G27370, ORUFI03G27520, ORUFI03G28110, ORUFI03G28430, ORUFI03G29230, ORUFI03G29880, ORUFI03G30590, ORUFI03G30780, ORUFI03G30870, ORUFI03G31110, ORUFI03G31770, ORUFI03G31810, ORUFI03G31930, ORUFI03G32160, ORUFI03G33180, ORUFI03G34820, ORUFI03G34830, ORUFI03G35350, ORUFI03G35650, ORUFI03G36760, ORUFI03G36880, ORUFI03G37010, ORUFI03G37570, ORUFI03G37760, ORUFI03G38380,
ORUFI03G38440, ORUFI03G38600, ORUFI03G38680, ORUFI03G38820, ORUFI03G38910, ORUFI03G38990, ORUFI03G39420, ORUFI03G39650, ORUFI03G40020, ORUFI03G40160, ORUFI03G40220, ORUFI03G40860, ORUFI03G41010, ORUFI03G41540, ORUFI03G42070, ORUFI03G42510, ORUFI03G42520, ORUFI03G42720, ORUFI03G43090, ORUFI03G43510, ORUFI03G43570, ORUFI03G43580, ORUFI04G00120, ORUFI04G00540, ORUFI04G00550,
ORUFI04G01440, ORUFI04G01480, ORUFI04G01920, ORUFI04G02570, ORUFI04G02720, ORUFI04G02790, ORUFI04G03380, ORUFI04G03430, ORUFI04G03490, ORUFI04G04290, ORUFI04G04410, ORUFI04G05020, ORUFI04G05140, ORUFI04G05220, ORUFI04G05460, ORUFI04G06100, ORUFI04G06700, ORUFI04G07080, ORUFI04G07360, ORUFI04G07540, ORUFI04G07800, ORUFI04G07860, ORUFI04G08170, ORUFI04G08390, ORUFI04G08550,
ORUFI04G08830, ORUFI04G08860, ORUFI04G08970, ORUFI04G09440, ORUFI04G09610, ORUFI04G09990, ORUFI04G10490, ORUFI04G10700, ORUFI04G10900, ORUFI04G10930, ORUFI04G11350, ORUFI04G11360, ORUFI04G11820, ORUFI04G11860, ORUFI04G11890, ORUFI04G11960, ORUFI04G12000, ORUFI04G12270, ORUFI04G12340, ORUFI04G12480, ORUFI04G12750, ORUFI04G12770, ORUFI04G12780, ORUFI04G13000, ORUFI04G13220,
ORUFI04G13940, ORUFI04G13950, ORUFI04G14310, ORUFI04G15340, ORUFI04G15830, ORUFI04G16010, ORUFI04G16950, ORUFI04G17330, ORUFI04G18220, ORUFI04G18420, ORUFI04G18680, ORUFI04G19540, ORUFI04G19560, ORUFI04G19700, ORUFI04G20090, ORUFI04G20180, ORUFI04G20190, ORUFI04G20210, ORUFI04G20280, ORUFI04G20440, ORUFI04G21000, ORUFI04G21010, ORUFI04G21060, ORUFI04G21100, ORUFI04G21150,
ORUFI04G21350, ORUFI04G21420, ORUFI04G21740, ORUFI04G21750, ORUFI04G22150, ORUFI04G22320, ORUFI04G22850, ORUFI04G23040, ORUFI04G23140, ORUFI04G23650, ORUFI04G23790, ORUFI04G23850, ORUFI04G23870, ORUFI04G24650, ORUFI04G24660, ORUFI04G25120, ORUFI04G25370, ORUFI04G25430, ORUFI04G25500, ORUFI04G25710, ORUFI04G26350, ORUFI04G26920, ORUFI04G27030, ORUFI04G27390, ORUFI04G27510,
ORUFI04G28740, ORUFI04G28860, ORUFI04G29110, ORUFI04G29290, ORUFI04G29370, ORUFI04G29700, ORUFI04G29780, ORUFI04G29970, ORUFI04G30330, ORUFI04G30760, ORUFI04G31380, ORUFI04G31390, ORUFI04G31620, ORUFI04G31770, ORUFI04G31950, ORUFI04G32660, ORUFI04G32670, ORUFI05G00290, ORUFI05G00670, ORUFI05G00860, ORUFI05G00980, ORUFI05G00990, ORUFI05G01250, ORUFI05G01640, ORUFI05G02230,
ORUFI05G02250, ORUFI05G02270, ORUFI05G02400, ORUFI05G02460, ORUFI05G02830, ORUFI05G03000, ORUFI05G03050, ORUFI05G03140, ORUFI05G03420, ORUFI05G03610, ORUFI05G03640, ORUFI05G03870, ORUFI05G04750, ORUFI05G04850, ORUFI05G04860, ORUFI05G05230, ORUFI05G05300, ORUFI05G05330, ORUFI05G05540, ORUFI05G05750, ORUFI05G05800, ORUFI05G05870, ORUFI05G06240, ORUFI05G06470, ORUFI05G06660,
ORUFI05G07070, ORUFI05G07280, ORUFI05G07410, ORUFI05G07630, ORUFI05G07860, ORUFI05G08220, ORUFI05G08430, ORUFI05G09090, ORUFI05G09260, ORUFI05G09560, ORUFI05G09890, ORUFI05G09930, ORUFI05G10080, ORUFI05G10240, ORUFI05G10980, ORUFI05G11140, ORUFI05G11690, ORUFI05G11750, ORUFI05G12160, ORUFI05G12260, ORUFI05G12650, ORUFI05G12700, ORUFI05G13080, ORUFI05G13470, ORUFI05G13730,
ORUFI05G14300, ORUFI05G14320, ORUFI05G14330, ORUFI05G15190, ORUFI05G15360, ORUFI05G15550, ORUFI05G15560, ORUFI05G15680, ORUFI05G15980, ORUFI05G16150, ORUFI05G16400, ORUFI05G16670, ORUFI05G16780, ORUFI05G16860, ORUFI05G17370, ORUFI05G17780, ORUFI05G17960, ORUFI05G18980, ORUFI05G19200, ORUFI05G19440, ORUFI05G19510, ORUFI05G19530, ORUFI05G19880, ORUFI05G19950, ORUFI05G19960,
ORUFI05G19970, ORUFI05G20090, ORUFI05G20330, ORUFI05G20380, ORUFI05G20570, ORUFI05G20680, ORUFI05G20820, ORUFI05G20990, ORUFI05G21080, ORUFI05G21320, ORUFI05G21380, ORUFI05G21390, ORUFI05G21500, ORUFI05G21730, ORUFI05G21740, ORUFI05G21760, ORUFI05G21930, ORUFI05G21940, ORUFI05G21970, ORUFI05G22040, ORUFI05G22440, ORUFI05G22540, ORUFI05G23000, ORUFI05G23230, ORUFI05G23510,
ORUFI05G23730, ORUFI05G24120, ORUFI05G24220, ORUFI05G24520, ORUFI05G24550, ORUFI05G24560, ORUFI05G24600, ORUFI05G24870, ORUFI05G25220, ORUFI05G25880, ORUFI05G26170, ORUFI05G26330, ORUFI05G26390, ORUFI05G26900, ORUFI05G27140, ORUFI05G27430, ORUFI05G27500, ORUFI05G27690, ORUFI05G29280, ORUFI05G29780, ORUFI05G29900, ORUFI05G30150, ORUFI05G30170, ORUFI05G30190, ORUFI06G00300,
ORUFI06G00460, ORUFI06G00520, ORUFI06G01590, ORUFI06G01960, ORUFI06G02200, ORUFI06G03060, ORUFI06G03810, ORUFI06G04030, ORUFI06G04190, ORUFI06G04330, ORUFI06G04820, ORUFI06G05100, ORUFI06G05170, ORUFI06G05610, ORUFI06G05790, ORUFI06G05910, ORUFI06G06640, ORUFI06G06710, ORUFI06G07280, ORUFI06G07520, ORUFI06G07750, ORUFI06G08100, ORUFI06G09130, ORUFI06G09710, ORUFI06G09810,
ORUFI06G09820, ORUFI06G09940, ORUFI06G09980, ORUFI06G10020, ORUFI06G10650, ORUFI06G10740, ORUFI06G10980, ORUFI06G11470, ORUFI06G12650, ORUFI06G12670, ORUFI06G12690, ORUFI06G12730, ORUFI06G13080, ORUFI06G13210, ORUFI06G13320, ORUFI06G13330, ORUFI06G13670, ORUFI06G13820, ORUFI06G13950, ORUFI06G14660, ORUFI06G14750, ORUFI06G14830, ORUFI06G14990, ORUFI06G15270, ORUFI06G15730,
ORUFI06G16090, ORUFI06G16190, ORUFI06G16230, ORUFI06G16280, ORUFI06G16710, ORUFI06G16830, ORUFI06G16900, ORUFI06G17090, ORUFI06G17180, ORUFI06G17660, ORUFI06G18140, ORUFI06G18690, ORUFI06G19360, ORUFI06G19390, ORUFI06G20090, ORUFI06G20310, ORUFI06G20510, ORUFI06G20570, ORUFI06G21280, ORUFI06G21560, ORUFI06G21600, ORUFI06G21860, ORUFI06G21950, ORUFI06G22000, ORUFI06G22830,
ORUFI06G22910, ORUFI06G23070, ORUFI06G23170, ORUFI06G23270, ORUFI06G23730, ORUFI06G23790, ORUFI06G24000, ORUFI06G24200, ORUFI06G24380, ORUFI06G24510, ORUFI06G24540, ORUFI06G24870, ORUFI06G25570, ORUFI06G25590, ORUFI06G25630, ORUFI06G25680, ORUFI06G26140, ORUFI06G26460, ORUFI06G26990, ORUFI06G27020, ORUFI06G27080, ORUFI06G27200, ORUFI06G27430, ORUFI06G27880, ORUFI06G27890,
ORUFI06G28170, ORUFI06G28520, ORUFI06G28560, ORUFI06G28800, ORUFI06G29210, ORUFI06G29610, ORUFI06G30040, ORUFI07G00240, ORUFI07G01070, ORUFI07G01340, ORUFI07G01730, ORUFI07G01760, ORUFI07G02120, ORUFI07G02150, ORUFI07G02390, ORUFI07G02420, ORUFI07G02940, ORUFI07G03470, ORUFI07G03880, ORUFI07G04220, ORUFI07G04800, ORUFI07G05060, ORUFI07G05130, ORUFI07G06360, ORUFI07G07070,
ORUFI07G08170, ORUFI07G08420, ORUFI07G09920, ORUFI07G09980, ORUFI07G10000, ORUFI07G10180, ORUFI07G10340, ORUFI07G10540, ORUFI07G10760, ORUFI07G11150, ORUFI07G11380, ORUFI07G11410, ORUFI07G11560, ORUFI07G11670, ORUFI07G12540, ORUFI07G12630, ORUFI07G12740, ORUFI07G12880, ORUFI07G13280, ORUFI07G13350, ORUFI07G13510, ORUFI07G13920, ORUFI07G14050, ORUFI07G14290, ORUFI07G14870,
ORUFI07G14890, ORUFI07G15420, ORUFI07G15520, ORUFI07G15660, ORUFI07G15940, ORUFI07G15970, ORUFI07G16120, ORUFI07G16160, ORUFI07G16740, ORUFI07G16830, ORUFI07G16840, ORUFI07G16990, ORUFI07G17750, ORUFI07G17760, ORUFI07G17800, ORUFI07G17840, ORUFI07G18050, ORUFI07G18090, ORUFI07G18310, ORUFI07G19370, ORUFI07G19410, ORUFI07G19530, ORUFI07G20060, ORUFI07G20140, ORUFI07G21210,
ORUFI07G21390, ORUFI07G21700, ORUFI07G22520, ORUFI07G22930, ORUFI07G23030, ORUFI07G23220, ORUFI07G23380, ORUFI07G23400, ORUFI07G23590, ORUFI07G24020, ORUFI07G24790, ORUFI07G24990, ORUFI07G25290, ORUFI07G25300, ORUFI07G25370, ORUFI07G25530, ORUFI07G26030, ORUFI07G27200, ORUFI07G27260, ORUFI07G28110, ORUFI08G00490, ORUFI08G00680, ORUFI08G01180, ORUFI08G01370, ORUFI08G01430,
ORUFI08G01560, ORUFI08G02000, ORUFI08G02350, ORUFI08G03340, ORUFI08G03470, ORUFI08G03850, ORUFI08G03860, ORUFI08G03970, ORUFI08G03980, ORUFI08G04120, ORUFI08G04160, ORUFI08G04250, ORUFI08G04360, ORUFI08G04400, ORUFI08G04410, ORUFI08G04640, ORUFI08G05100, ORUFI08G06110, ORUFI08G07180, ORUFI08G07190, ORUFI08G07450, ORUFI08G07680, ORUFI08G07730, ORUFI08G08000, ORUFI08G08760,
ORUFI08G08840, ORUFI08G08970, ORUFI08G09280, ORUFI08G09330, ORUFI08G10980, ORUFI08G11030, ORUFI08G11210, ORUFI08G11370, ORUFI08G11400, ORUFI08G11570, ORUFI08G11940, ORUFI08G12200, ORUFI08G12330, ORUFI08G12570, ORUFI08G12710, ORUFI08G13040, ORUFI08G13200, ORUFI08G13350, ORUFI08G13420, ORUFI08G13550, ORUFI08G13590, ORUFI08G13600, ORUFI08G13630, ORUFI08G13640, ORUFI08G13710,
ORUFI08G14080, ORUFI08G14200, ORUFI08G14450, ORUFI08G14570, ORUFI08G14740, ORUFI08G14910, ORUFI08G15090, ORUFI08G15130, ORUFI08G15680, ORUFI08G15850, ORUFI08G15920, ORUFI08G16140, ORUFI08G16150, ORUFI08G16250, ORUFI08G16580, ORUFI08G16600, ORUFI08G16820, ORUFI08G16840, ORUFI08G17040, ORUFI08G17100, ORUFI08G18150, ORUFI08G18160, ORUFI08G18190, ORUFI08G18220, ORUFI08G18820,
ORUFI08G19000, ORUFI08G19310, ORUFI08G19730, ORUFI08G19860, ORUFI08G20020, ORUFI08G20030, ORUFI08G20040, ORUFI08G20240, ORUFI08G20510, ORUFI08G20520, ORUFI08G20640, ORUFI08G20720, ORUFI08G21030, ORUFI08G21430, ORUFI08G21450, ORUFI08G22060, ORUFI08G22190, ORUFI08G22410, ORUFI08G22540, ORUFI08G22610, ORUFI08G23090, ORUFI08G23100, ORUFI08G23240, ORUFI08G23540, ORUFI08G23550,
ORUFI08G23840, ORUFI08G24010, ORUFI08G25190, ORUFI08G25380, ORUFI08G25410, ORUFI08G25750, ORUFI08G26000, ORUFI08G26240, ORUFI08G26660, ORUFI09G00040, ORUFI09G00430, ORUFI09G01340, ORUFI09G01700, ORUFI09G02050, ORUFI09G02580, ORUFI09G02880, ORUFI09G02900, ORUFI09G02960, ORUFI09G03250, ORUFI09G03260, ORUFI09G03440, ORUFI09G03480, ORUFI09G04120, ORUFI09G04570, ORUFI09G04900,
ORUFI09G04910, ORUFI09G05520, ORUFI09G05570, ORUFI09G05730, ORUFI09G06040, ORUFI09G06560, ORUFI09G06730, ORUFI09G06750, ORUFI09G06820, ORUFI09G07080, ORUFI09G07390, ORUFI09G08020, ORUFI09G08200, ORUFI09G08440, ORUFI09G08520, ORUFI09G08920, ORUFI09G08940, ORUFI09G09040, ORUFI09G09090, ORUFI09G09140, ORUFI09G09340, ORUFI09G09880, ORUFI09G10660, ORUFI09G10920, ORUFI09G11020,
ORUFI09G11360, ORUFI09G12400, ORUFI09G12450, ORUFI09G12590, ORUFI09G13260, ORUFI09G13460, ORUFI09G14470, ORUFI09G15440, ORUFI09G15520, ORUFI09G15790, ORUFI09G16690, ORUFI09G17500, ORUFI09G17520, ORUFI09G18590, ORUFI09G18750, ORUFI09G18860, ORUFI09G18900, ORUFI09G19030, ORUFI09G19220, ORUFI09G19380, ORUFI09G19390, ORUFI09G19760, ORUFI09G20020, ORUFI09G20610, ORUFI09G20980,
ORUFI09G22040, ORUFI09G22100, ORUFI10G00440, ORUFI10G00630, ORUFI10G00800, ORUFI10G00900, ORUFI10G02400, ORUFI10G02590, ORUFI10G02610, ORUFI10G03250, ORUFI10G03280, ORUFI10G04010, ORUFI10G04040, ORUFI10G04340, ORUFI10G04500, ORUFI10G04510, ORUFI10G04560, ORUFI10G04840, ORUFI10G05260, ORUFI10G05390, ORUFI10G05420, ORUFI10G05570, ORUFI10G06210, ORUFI10G06220, ORUFI10G06320,
ORUFI10G06860, ORUFI10G07370, ORUFI10G07500, ORUFI10G07800, ORUFI10G07830, ORUFI10G08010, ORUFI10G09390, ORUFI10G09800, ORUFI10G10030, ORUFI10G10510, ORUFI10G10830, ORUFI10G11000, ORUFI10G11520, ORUFI10G11780, ORUFI10G11960, ORUFI10G12130, ORUFI10G12210, ORUFI10G12330, ORUFI10G12440, ORUFI10G12590, ORUFI10G12970, ORUFI10G13190, ORUFI10G13530, ORUFI10G13710, ORUFI10G13970,
ORUFI10G14270, ORUFI10G14450, ORUFI10G14800, ORUFI10G14820, ORUFI10G14900, ORUFI10G15270, ORUFI10G15590, ORUFI10G15980, ORUFI10G16090, ORUFI10G16290, ORUFI10G16660, ORUFI10G16900, ORUFI10G17450, ORUFI10G17800, ORUFI10G17970, ORUFI10G18000, ORUFI10G18590, ORUFI10G18650, ORUFI10G18750, ORUFI10G18760, ORUFI10G18800, ORUFI10G19070, ORUFI10G19310, ORUFI10G19910, ORUFI10G20430,
ORUFI10G20440, ORUFI10G20610, ORUFI10G20640, ORUFI10G20790, ORUFI10G20870, ORUFI10G20880, ORUFI11G00150, ORUFI11G00350, ORUFI11G00810, ORUFI11G01060, ORUFI11G01080, ORUFI11G01100, ORUFI11G01670, ORUFI11G01820, ORUFI11G02170, ORUFI11G02570, ORUFI11G02820, ORUFI11G02830, ORUFI11G03220, ORUFI11G03230, ORUFI11G03410, ORUFI11G04200, ORUFI11G04360, ORUFI11G04440, ORUFI11G04460,
ORUFI11G04500, ORUFI11G04970, ORUFI11G05090, ORUFI11G05100, ORUFI11G05130, ORUFI11G05240, ORUFI11G05440, ORUFI11G05550, ORUFI11G05980, ORUFI11G06360, ORUFI11G07340, ORUFI11G07590, ORUFI11G07860, ORUFI11G07910, ORUFI11G07950, ORUFI11G08190, ORUFI11G08200, ORUFI11G08900, ORUFI11G08910, ORUFI11G09420, ORUFI11G09580, ORUFI11G09800, ORUFI11G09850, ORUFI11G09940, ORUFI11G10320,
ORUFI11G11260, ORUFI11G11270, ORUFI11G11730, ORUFI11G11760, ORUFI11G11770, ORUFI11G11940, ORUFI11G12200, ORUFI11G12230, ORUFI11G13250, ORUFI11G14200, ORUFI11G14350, ORUFI11G14410, ORUFI11G15470, ORUFI11G15530, ORUFI11G16120, ORUFI11G16880, ORUFI11G16890, ORUFI11G17150, ORUFI11G17690, ORUFI11G18000, ORUFI11G18010, ORUFI11G18180, ORUFI11G18230, ORUFI11G18500, ORUFI11G18750,
ORUFI11G18950, ORUFI11G19170, ORUFI11G19180, ORUFI11G19200, ORUFI11G19540, ORUFI11G19670, ORUFI11G19680, ORUFI11G20180, ORUFI11G20680, ORUFI11G20800, ORUFI11G21250, ORUFI11G21340, ORUFI11G21500, ORUFI11G21600, ORUFI11G22510, ORUFI11G22600, ORUFI11G23000, ORUFI11G23050, ORUFI11G23300, ORUFI11G23590, ORUFI11G24250, ORUFI11G24310, ORUFI11G25230, ORUFI11G25410, ORUFI11G25590,
ORUFI11G25640, ORUFI12G00010, ORUFI12G00040, ORUFI12G00150, ORUFI12G00240, ORUFI12G00940, ORUFI12G00980, ORUFI12G01240, ORUFI12G01720, ORUFI12G01770, ORUFI12G01810, ORUFI12G01920, ORUFI12G02660, ORUFI12G02680, ORUFI12G03230, ORUFI12G03370, ORUFI12G03520, ORUFI12G03550, ORUFI12G03700, ORUFI12G03850, ORUFI12G03910, ORUFI12G04090, ORUFI12G04110, ORUFI12G04270, ORUFI12G04280,
ORUFI12G04440, ORUFI12G04450, ORUFI12G04560, ORUFI12G04810, ORUFI12G04820, ORUFI12G04860, ORUFI12G05480, ORUFI12G05590, ORUFI12G06370, ORUFI12G06650, ORUFI12G06670, ORUFI12G06920, ORUFI12G07190, ORUFI12G07300, ORUFI12G07380, ORUFI12G07390, ORUFI12G07400, ORUFI12G07780, ORUFI12G08330, ORUFI12G08970, ORUFI12G09120, ORUFI12G09250, ORUFI12G09420, ORUFI12G09500, ORUFI12G09510,
ORUFI12G09620, ORUFI12G10590, ORUFI12G10750, ORUFI12G10830, ORUFI12G10910, ORUFI12G10930, ORUFI12G10940, ORUFI12G11050, ORUFI12G11480, ORUFI12G11860, ORUFI12G12480, ORUFI12G12710, ORUFI12G12840, ORUFI12G13100, ORUFI12G13410, ORUFI12G13510, ORUFI12G13800, ORUFI12G13980, ORUFI12G14000, ORUFI12G14150, ORUFI12G14330, ORUFI12G14430, ORUFI12G14450, ORUFI12G14590, ORUFI12G14810,
ORUFI12G15170, ORUFI12G15260, ORUFI12G16040, ORUFI12G16450, ORUFI12G16860, ORUFI12G16890, ORUFI12G17410, ORUFI12G17600, ORUFI12G17660, ORUFI12G17970, ORUFI12G17990, ORUFI12G18580, ORUFI12G18780, ORUFI12G18800, ORUFI12G19640, ORUFI12G19740, ORUFI12G19930, ORUFI12G20080, ORUFI12G20340, ORUFI12G20870, ORUFI12G21530, ORUFI12G21610, ORUFI12G21860, ORUFI12G22190, ORUFI12G22440
